Organism: Acer truncatum
Source: MapMan bin assignment (PLAZA 5.0)

Genes assigned to this bin (4):
Atru.chr5.3307, Atru.chr8.1855, Atru.chr12.799, Atru.chr13.262

MapMan bin: Lipid metabolism > lipid trafficking > endoplasmic reticulum-plasma membrane lipid transfer > endoplasmic reticulum-plasma membrane tethering protein (SYTa/b/c)
Identifier: 5.8.1.2
Parent bin: Lipid metabolism > lipid trafficking > endoplasmic reticulum-plasma membrane lipid transfer
